# Camlg
Organism: Mus musculus (translated from human by orthology)
Evidence: text mining, prediction, high-throughput screens or automatic expansion of pathway diagrams; not curated as such by hand
Identifier: P49070
Protein name: Guided entry of tail-anchored proteins factor CAMLG

Text-mined or predicted regulation:
Transcription factors without a cited paper, each regulates transcription of Camlg: Cebpa, Ctcf, Egr1, Ets1, Foxp1, Tfap2c [PAZAR, DoRothEA confidence D]; Ep300, Fos [ENCODE-distal]; Foxa1 [ENCODE-proximal, PAZAR, DoRothEA confidence D]; Mitf [ARACNe-GTEx, PAZAR, DoRothEA confidence D]; Six5 [ReMap, DoRothEA confidence D]; Yy1 [ENCODE-proximal]